Gluconeogenesis in Anabaenopsis elenkinii CCIBt3563

Class: Carbohydrate biosynthesis. Proteins placed by automatic annotation (unreviewed entries).

Member: pyruvate, water dikinase (EC 2.7.9.2). Genes: IM676_08965 (A0A7S6RGD0), ppsA (IM676_04215, A0A7S6U2V3)
  pyruvate + ATP + H2O = phosphoenolpyruvate + AMP + phosphate + 2 H(+) [RHEA:11364]
Member: glucose-6-phosphate isomerase (EC 5.3.1.9). Genes: pgi (IM676_00860, A0A7S6U5R1)
  alpha-D-glucose 6-phosphate = beta-D-fructose 6-phosphate [RHEA:11816]
Member: triose-phosphate isomerase (EC 5.3.1.1). Genes: tpiA (IM676_00520, A0A7S6U3T5)
  D-glyceraldehyde 3-phosphate = dihydroxyacetone phosphate [RHEA:18585]
